L-valine degradation in Rhodovulum strictum

Class: Amino-acid degradation. Proteins placed by automatic annotation (unreviewed entries).

Member: 3-hydroxyisobutyrate dehydrogenase (EC 1.1.1.31). Genes: mmsB (GH815_08835, A0A844BES0)
  3-hydroxy-2-methylpropanoate + NAD(+) = 2-methyl-3-oxopropanoate + NADH + H(+) [RHEA:17681]
